Organism: Sporisorium graminicola. Proteins placed by automatic annotation (unreviewed entries).

Sub-pathway: acetoacetate from (S)-3-hydroxy-3-methylglutaryl-CoA
Step 1 of 1: hydroxymethylglutaryl-CoA lyase (EC 4.1.3.4). Genes: EX895_004097 (A0A4V6ETP3)
  (3S)-3-hydroxy-3-methylglutaryl-CoA = acetoacetate + acetyl-CoA [RHEA:24404]

Pathway: (S)-3-hydroxy-3-methylglutaryl-CoA degradation (metabolic intermediate metabolism) in Sporisorium graminicola.
